Tetrahydrofolate biosynthesis in Haloechinothrix alba

Class: Cofactor biosynthesis. Proteins placed by automatic annotation (unreviewed entries).

Sub-pathway: 2-amino-4-hydroxy-6-hydroxymethyl-7,8-dihydropteridine diphosphate from 7,8-dihydroneopterin triphosphate
Step 3 of 4: dihydroneopterin aldolase (EC 4.1.2.25). Genes: SAMN06265360_11273 (A0A238XTQ2)
  7,8-dihydroneopterin = 6-hydroxymethyl-7,8-dihydropterin + glycolaldehyde [RHEA:10540]
Step 4 of 4: 2-amino-4-hydroxy-6-hydroxymethyldihydropteridine diphosphokinase (EC 2.7.6.3). Genes: SAMN06265360_11272 (A0A238XSQ5)
  6-hydroxymethyl-7,8-dihydropterin + ATP = (7,8-dihydropterin-6-yl)methyl diphosphate + AMP + H(+) [RHEA:11412]

Sub-pathway: 7,8-dihydrofolate from 2-amino-4-hydroxy-6-hydroxymethyl-7,8-dihydropteridine diphosphate and 4-aminobenzoate
Step 1 of 2: dihydropteroate synthase (EC 2.5.1.15). Genes: SAMN06265360_11274 (A0A238XUV4)
  (7,8-dihydropterin-6-yl)methyl diphosphate + 4-aminobenzoate = 7,8-dihydropteroate + diphosphate [RHEA:19949]

Not placed at a step:
Other members. Genes: SAMN06265360_107110 (A0A238WR07)
